Gluconeogenesis in Salicibibacter kimchii NKC1-1

Genome GCF_003336365.1 (Bacilli); 2 of 6 orthologous groups present.

- PckA, Phosphoenolpyruvate carboxykinase, ATP-dependent (COG1866; EC 4.1.1.49): DT065_RS08540 (WP_114372524.1, 527 aa)
  oxaloacetate + ATP = phosphoenolpyruvate + ADP + CO2
- SuhB, Archaeal fructose-1,6-bisphosphatase (COG0483; EC 3.1.3.11): DT065_RS05420 (WP_114371558.1, 264 aa)
  beta-D-fructose 1,6-bisphosphate + H2O = beta-D-fructose 6-phosphate + phosphate
Not found in this genome: PpsA (COG0574), PckG (COG1274), Fbp (COG0158), FbpC (COG3855)
